Tetrahydrofolate biosynthesis in Mucilaginibacter corticis

Class: Cofactor biosynthesis. Proteins placed by automatic annotation (unreviewed entries).

Sub-pathway: 2-amino-4-hydroxy-6-hydroxymethyl-7,8-dihydropteridine diphosphate from 7,8-dihydroneopterin triphosphate
Step 3 of 4: dihydroneopterin aldolase (EC 4.1.2.25). Genes: folB (FO440_16145, A0A556MHI0)
  7,8-dihydroneopterin = 6-hydroxymethyl-7,8-dihydropterin + glycolaldehyde [RHEA:10540]

Sub-pathway: 5,6,7,8-tetrahydrofolate from 7,8-dihydrofolate
Step 1 of 1: dihydrofolate reductase (EC 1.5.1.3). Genes: FO440_12580 (A0A556MKX8)
  (6S)-5,6,7,8-tetrahydrofolate + NADP(+) = 7,8-dihydrofolate + NADPH + H(+) [RHEA:15009]

Not placed at a step:
Other members. Genes: folK (FO440_12820, A0A556ML18)
